Pathway: Glycolysis / Gluconeogenesis - Mycoplasma haemocanis
KEGG pathway mhe00010
Organism: Mycoplasma haemocanis (Prokaryotes > Bacteria > Mycoplasmatota > Mycoplasma)
Derived from the reference map by orthology, which does not show that the pathway is active here.
Only part of this genome's gene assignments is listed here.
Class: Metabolism > Carbohydrate metabolism

Glycolysis, core module involving three-carbon compounds (module M00002, complete in this genome):
(1) Glycerone phosphate <=> D-Glyceraldehyde 3-phosphate. D-Glyceraldehyde 3-phosphate <=> Glycerone phosphate (R01015, EC 5.3.1.1). Catalysed by triosephosphate isomerase (TIM): tpiA (MHC_05725).
(2) D-Glyceraldehyde 3-phosphate <=> 3-Phospho-D-glyceroyl phosphate. D-Glyceraldehyde 3-phosphate + Orthophosphate + NAD+ <=> 3-Phospho-D-glyceroyl phosphate + NADH + H+ (R01061, EC 1.2.1.12). Catalysed by glyceraldehyde 3-phosphate dehydrogenase (phosphorylating): gapA (MHC_01005).
(3) 3-Phospho-D-glyceroyl phosphate <=> 3-Phospho-D-glycerate. ATP + 3-Phospho-D-glycerate <=> ADP + 3-Phospho-D-glyceroyl phosphate (R01512, EC 2.7.2.3). Catalysed by phosphoglycerate kinase: pgk (MHC_01010).
(4) 3-Phospho-D-glycerate <=> 2-Phospho-D-glycerate. 2-Phospho-D-glycerate <=> 3-Phospho-D-glycerate (R01518, EC 5.4.2.12). Catalysed by 2,3-bisphosphoglycerate-independent phosphoglycerate mutase: gpmI (MHC_05720).
(5) 2-Phospho-D-glycerate <=> Phosphoenolpyruvate. 2-Phospho-D-glycerate <=> Phosphoenolpyruvate + H2O (R00658, EC 4.2.1.11). Catalysed by enolase 1/2/3: eno (MHC_05480).
(6) Phosphoenolpyruvate => Pyruvate. ATP + Pyruvate <=> ADP + Phosphoenolpyruvate (R00200, EC 2.7.1.40). Catalysed by pyruvate kinase: pyk (MHC_05470).

Glycolysis (Embden-Meyerhof pathway), glucose => pyruvate (module M00001, partly present):
(1) alpha-D-Glucose => alpha-D-Glucose 6-phosphate. Reaction R01786 or R02189 or R09085.
(2) alpha-D-Glucose 6-phosphate <=> D-Fructose 6-phosphate (R13199, EC 5.3.1.9). Catalysed by glucose-6-phosphate isomerase: pgi (MHC_00050).
(3) D-Fructose 6-phosphate => D-Fructose 1,6-bisphosphate. ATP + D-Fructose 6-phosphate <=> ADP + D-Fructose 1,6-bisphosphate (R00756, EC 2.7.1.11). Catalysed by 6-phosphofructokinase 1: pfkA (MHC_05475).
(4) D-Fructose 1,6-bisphosphate <=> Glycerone phosphate + D-Glyceraldehyde 3-phosphate (R01068, EC 4.1.2.13). Catalysed by fructose-bisphosphate aldolase, class II: fba (MHC_00225).
(5) Glycerone phosphate <=> D-Glyceraldehyde 3-phosphate. Reaction R01015 (tpiA), as in step 1 of module M00002.
(6) D-Glyceraldehyde 3-phosphate <=> 3-Phospho-D-glyceroyl phosphate. Reaction R01061 (gapA), as in step 2 of module M00002.
(7) 3-Phospho-D-glyceroyl phosphate <=> 3-Phospho-D-glycerate. Reaction R01512 (pgk), as in step 3 of module M00002.
(8) 3-Phospho-D-glycerate <=> 2-Phospho-D-glycerate. Reaction R01518 (gpmI), as in step 4 of module M00002.
(9) 2-Phospho-D-glycerate <=> Phosphoenolpyruvate. Reaction R00658 (eno), as in step 5 of module M00002.
(10) Phosphoenolpyruvate => Pyruvate. Reaction R00200 (pyk), as in step 6 of module M00002.

Further reactions:
- alpha-D-Glucose 6-phosphate <=> beta-D-Glucose 6-phosphate (R02739, EC 5.3.1.9). Catalysed by glucose-6-phosphate isomerase: pgi.
- alpha-D-Glucose 6-phosphate <=> beta-D-Fructose 6-phosphate (R02740, EC 5.3.1.9). Catalysed by glucose-6-phosphate isomerase: pgi.
- D-Glyceraldehyde 3-phosphate => 3-Phospho-D-glycerate. D-Glyceraldehyde 3-phosphate + NADP+ + H2O <=> 3-Phospho-D-glycerate + NADPH + H+ (R01058, EC 1.2.1.9). Catalysed by glyceraldehyde-3-phosphate dehydrogenase (NADP+): gapN (MHC_00165).
- (S)-Lactate <=> Pyruvate. (S)-Lactate + NAD+ <=> Pyruvate + NADH + H+ (R00703, EC 1.1.1.27). Catalysed by L-lactate dehydrogenase: ldh (MHC_00305).
- D-Glucose => alpha-D-Glucose 6-phosphate. Protein N(pi)-phospho-L-histidine + D-Glucose <=> Protein histidine + alpha-D-Glucose 6-phosphate (R02738, EC 2.7.1.199). Catalysed by sugar PTS system EIIA component: MHC_00040; glucose PTS system EIICB or EIICBA component: ptsG (MHC_04460).
- Salicin => Salicin 6-phosphate. Protein N(pi)-phospho-L-histidine + Salicin <=> Protein histidine + Salicin 6-phosphate (R04394, EC 2.7.1.-). Catalysed by sugar PTS system EIIA component: MHC_00040.
- Arbutin => Arbutin 6-phosphate. Protein N(pi)-phospho-L-histidine + Arbutin <=> Protein histidine + Arbutin 6-phosphate (R05132, EC 2.7.1.-). Catalysed by sugar PTS system EIIA component: MHC_00040.

Modules complete in this genome:
- Glycolysis, core module involving three-carbon compounds (M00002)
